EMBL GEMs Ruminococcaceae bacterium KHP2: Oxidative Phosphorylation
Organism: Ruminococcaceae bacterium KHP2
3 reactions and 3 genes.
The model file names no subsystems; reactions are grouped by the subsystem or pathway that their identifiers have in BiGG, VMH, KEGG or MetaCyc, so a group may be only a fragment of its pathway.

1. Calcium transport via ABC system, EC 3.6.3.8
   ATP [cytosol] + H2O [cytosol] + Calcium [extracellular space] -> ADP [cytosol] + Calcium [cytosol] + H+ [cytosol] + Phosphate [cytosol]
   Genes: WP_084329318.1

2. L-Lactate dehydrogenase (menaquinone), EC 1.1.2.3
   L-Lactate + Menaquinone 8 -> Menaquinol 8 + Pyruvate  (cytosol)
   Genes: WP_084329025.1

3. Thioredoxin reductase (NADPH), EC 1.8.1.9
   H+ + NADPH + Oxidized thioredoxin -> NADP+ + Reduced thioredoxin  (cytosol)
   Genes: WP_084329743.1